Pyrimidine catabolism in Loktanella pyoseonensis DSM 21424
Subsystem of EMBL GEMs Loktanella pyoseonensis DSM 21424, a genome-scale metabolic model of Loktanella pyoseonensis DSM 21424. It holds 3 reactions and 3 genes.
The model file names no subsystems; reactions are grouped by the subsystem or pathway that their identifiers have in BiGG, VMH, KEGG or MetaCyc, so a group may be only a fragment of its pathway.

reaction | equation | compartment | EC | gene rule | PMID
DHPM1: Dihydropyrimidinase (5,6-dihydrouracil) | 5,6-dihydrouracil + H2O → H+ + N-Carbamoyl-beta-alanine | cytosol | 3.5.2.2 | WP_090113798.1 | -
UPPN: B-ureidopropionase | 2 H+ + H2O + N-Carbamoyl-beta-alanine → Beta-Alanine + CO2 + Ammonium | cytosol | 3.5.1.6 | WP_090112689.1 | -
DURAD: Dihydrouracil dehydrogenase (NADP) | 5,6-dihydrouracil + NADP+ ⇌ H+ + NADPH + Uracil | cytosol | 1.3.1.2 | WP_090113908.1 | -

Genes: WP_090113798.1, WP_090113908.1, WP_090112689.1